MapMan bin: Carbohydrate metabolism > starch metabolism > granule initiation > initiation factor (PTST2)
Species: Spirodela polyrhiza
Database: MapMan bin assignment (PLAZA 5.0)
Identifier: 3.2.1.1
Parent bin: Carbohydrate metabolism > starch metabolism > granule initiation

Genes assigned to this bin (2):
- Spipo2G0058900
- Spipo3G0094600
